Organism: Brassica rapa
Source: MapMan bin assignment (PLAZA 5.0)

Genes assigned to this bin (2):
- BraA04t16232Z
- BraA09t40208Z

MapMan bin: External stimuli response > pathogen > effector-triggered immunity (ETI) network > RIN4-RPM1 immune signalling > RIN4-regulatory factor (GCN4)
Identifier: 26.9.2.2.4
Parent bin: External stimuli response > pathogen > effector-triggered immunity (ETI) network > RIN4-RPM1 immune signalling
